Organism: Mitsuokella multacida DSM 20544. Proteins placed by automatic annotation (unreviewed entries).

Member: N-acetylmuramic acid 6-phosphate etherase (EC 4.2.1.126). Genes: murQ (MITSMUL_03996, C9KL97)
  N-acetyl-D-muramate 6-phosphate + H2O = N-acetyl-D-glucosamine 6-phosphate + (R)-lactate [RHEA:26410]

Pathway: N-acetylmuramate degradation (amino-sugar metabolism) in Mitsuokella multacida DSM 20544.
